Organism: Streptomyces toyocaensis. Proteins placed by automatic annotation (unreviewed entries).

Sub-pathway: acetoacetate and fumarate from L-phenylalanine
Step 4 of 6: homogentisate 1,2-dioxygenase (EC 1.13.11.5). Genes: hmgA (BU52_11660, A0A081XTG0)
  homogentisate + O2 = 4-maleylacetoacetate + H(+) [RHEA:15449]

Not placed at a step:
Other members. Genes: BU52_06210 (A0A081XWU8)

Pathway: L-phenylalanine degradation (amino-acid degradation) in Streptomyces toyocaensis.
